Glycine biosynthesis in Rossellomorea aquimaris

Class: Amino-acid biosynthesis. Proteins placed by automatic annotation (unreviewed entries).

Sub-pathway: glycine from L-serine
Step 1 of 1: glycine hydroxymethyltransferase (EC 2.1.2.1). Genes: glyA (BHE18_13060, A0A1J6VR07)
  (6R)-5,10-methylene-5,6,7,8-tetrahydrofolate + glycine + H2O = (6S)-5,6,7,8-tetrahydrofolate + L-serine [RHEA:15481]
